A KEGG organism pathway
Organism: Juglans regia (English walnut) (Eukaryotes > Plants > Eudicots > Walnut family)
The steps and any description are KEGG's general ones. This genome's genes are matched to them by orthology.

Reaction sequence 1 (genes listed for only part of it)
(1) 5-Phospho-alpha-D-ribose 1-diphosphate + L-Glutamine => 5-Phosphoribosylamine. 5-Phosphoribosylamine + Diphosphate + L-Glutamate <=> L-Glutamine + 5-Phospho-alpha-D-ribose 1-diphosphate + H2O (R01072, EC 2.4.2.14). Catalysed by amidophosphoribosyltransferase: 108986942, 109006546.
(2) 5-Phosphoribosylamine => 5'-Phosphoribosylglycinamide. ATP + 5-Phosphoribosylamine + Glycine <=> ADP + Orthophosphate + 5'-Phosphoribosylglycinamide (R04144, EC 6.3.4.13). Catalysed by phosphoribosylamine---glycine ligase: 109021685.
(3) 5'-Phosphoribosylglycinamide => 5'-Phosphoribosyl-N-formylglycinamide. 10-Formyltetrahydrofolate + 5'-Phosphoribosylglycinamide <=> Tetrahydrofolate + 5'-Phosphoribosyl-N-formylglycinamide (R04325, EC 2.1.2.2). Catalysed by phosphoribosylglycinamide formyltransferase: 109021278.
(4) 5'-Phosphoribosyl-N-formylglycinamide => 2-(Formamido)-N1-(5'-phosphoribosyl)acetamidine. ATP + 5'-Phosphoribosyl-N-formylglycinamide + L-Glutamine + H2O <=> ADP + Orthophosphate + 2-(Formamido)-N1-(5'-phosphoribosyl)acetamidine + L-Glutamate (R04463, EC 6.3.5.3). Catalysed by phosphoribosylformylglycinamidine synthase: 108986326.
(5) 2-(Formamido)-N1-(5'-phosphoribosyl)acetamidine => Aminoimidazole ribotide. ATP + 2-(Formamido)-N1-(5'-phosphoribosyl)acetamidine <=> ADP + Orthophosphate + Aminoimidazole ribotide (R04208, EC 6.3.3.1). Catalysed by phosphoribosylformylglycinamidine cyclo-ligase: 108979048, 108979049, 109000610.
(6) Aminoimidazole ribotide => 5-Carboxyamino-1-(5-phospho-D-ribosyl)imidazole. Reaction R07404. No gene is listed for this step.
(7) 5-Carboxyamino-1-(5-phospho-D-ribosyl)imidazole <=> 1-(5-Phospho-D-ribosyl)-5-amino-4-imidazolecarboxylate. Reaction R07405. No gene is listed for this step.
  Alternative to steps 6-7: Aminoimidazole ribotide <=> 1-(5-Phospho-D-ribosyl)-5-amino-4-imidazolecarboxylate. 1-(5-Phospho-D-ribosyl)-5-amino-4-imidazolecarboxylate <=> Aminoimidazole ribotide + CO2 (R04209, EC 4.1.1.21). Catalysed by phosphoribosylaminoimidazole carboxylase: 108992651.
(8) 1-(5-Phospho-D-ribosyl)-5-amino-4-imidazolecarboxylate <=> 1-(5'-Phosphoribosyl)-5-amino-4-(N-succinocarboxamide)-imidazole. ATP + 1-(5-Phospho-D-ribosyl)-5-amino-4-imidazolecarboxylate + L-Aspartate <=> ADP + Orthophosphate + 1-(5'-Phosphoribosyl)-5-amino-4-(N-succinocarboxamide)-imidazole (R04591, EC 6.3.2.6). Catalysed by phosphoribosylaminoimidazole-succinocarboxamide synthase: 109008845.
(9) 1-(5'-Phosphoribosyl)-5-amino-4-(N-succinocarboxamide)-imidazole <=> 1-(5'-Phosphoribosyl)-5-amino-4-imidazolecarboxamide. 1-(5'-Phosphoribosyl)-5-amino-4-(N-succinocarboxamide)-imidazole <=> Fumarate + 1-(5'-Phosphoribosyl)-5-amino-4-imidazolecarboxamide (R04559, EC 4.3.2.2). Catalysed by adenylosuccinate lyase: 109007046, 109013419.
(10) 1-(5'-Phosphoribosyl)-5-amino-4-imidazolecarboxamide => 1-(5'-Phosphoribosyl)-5-formamido-4-imidazolecarboxamide. 10-Formyltetrahydrofolate + 1-(5'-Phosphoribosyl)-5-amino-4-imidazolecarboxamide <=> Tetrahydrofolate + 1-(5'-Phosphoribosyl)-5-formamido-4-imidazolecarboxamide (R04560, EC 2.1.2.3). Catalysed by phosphoribosylaminoimidazolecarboxamide formyltransferase / IMP cyclohydrolase: 108998264, 118343665.
(11) 1-(5'-Phosphoribosyl)-5-formamido-4-imidazolecarboxamide <=> IMP. IMP + H2O <=> 1-(5'-Phosphoribosyl)-5-formamido-4-imidazolecarboxamide (R01127, EC 3.5.4.10). Catalysed by phosphoribosylaminoimidazolecarboxamide formyltransferase / IMP cyclohydrolase: 108998264, 118343665.

Reaction sequence 2
(1) IMP => Xanthosine 5'-phosphate. IMP + NAD+ + H2O <=> Xanthosine 5'-phosphate + NADH + H+ (R01130, EC 1.1.1.205). Catalysed by IMP dehydrogenase: 108998973.
(2) Xanthosine 5'-phosphate => GMP. ATP + Xanthosine 5'-phosphate + Ammonia <=> AMP + Diphosphate + GMP (R01230, EC 6.3.5.2). Catalysed by GMP synthase (glutamine-hydrolysing): 109014469. Alternatively: ATP + Xanthosine 5'-phosphate + L-Glutamine + H2O <=> AMP + Diphosphate + GMP + L-Glutamate (R01231, EC 6.3.5.2). Catalysed by GMP synthase (glutamine-hydrolysing): 109014469.
(3) GMP <=> GDP. ATP + GMP <=> ADP + GDP (R00332, EC 2.7.4.8). Catalysed by guanylate kinase: 108980397, 108995074, 109022206.
(4) GDP <=> GTP. ATP + GDP <=> ADP + GTP (R00330, EC 2.7.4.6). Catalysed by nucleoside-diphosphate kinase: 108986589, 108987139, 108990044, 108993788.

Reaction sequence 3
(1) IMP => N6-(1,2-Dicarboxyethyl)-AMP. GTP + IMP + L-Aspartate <=> GDP + Orthophosphate + N6-(1,2-Dicarboxyethyl)-AMP (R01135, EC 6.3.4.4). Catalysed by adenylosuccinate synthase: 109007221.
(2) N6-(1,2-Dicarboxyethyl)-AMP => AMP. N6-(1,2-Dicarboxyethyl)-AMP <=> Fumarate + AMP (R01083, EC 4.3.2.2). Catalysed by adenylosuccinate lyase: 109007046, 109013419.
(3) AMP <=> ADP. ATP + AMP <=> 2 ADP (R00127, EC 2.7.4.3). Catalysed by adenylate kinase: 108983966, 108987660, 108992092, 108994402, 108999611, 109001085, 109002999, 109012837, 109014551, 109019734, 118343648; adenylate kinase: 108989602.
(4) ADP <=> ATP. ATP + NDP <=> ADP + Nucleoside triphosphate (R00331, EC 2.7.4.6). Catalysed by nucleoside-diphosphate kinase: 108986589, 108987139, 108990044, 108993788.

Reaction sequence 4
(1) ADP => dADP. dADP + Thioredoxin disulfide + H2O <=> Thioredoxin + ADP (R02017, EC 1.17.4.1). Catalysed by ribonucleoside-diphosphate reductase subunit M1: 108980341, 109009987, 109011399; ribonucleoside-diphosphate reductase subunit M2: 108987034, 109005903, 109021887.
(2) dADP <=> dATP. ATP + dADP <=> ADP + dATP (R01137, EC 2.7.4.6). Catalysed by nucleoside-diphosphate kinase: 108986589, 108987139, 108990044, 108993788.
(3) New starting compound: GDP => dGDP. dGDP + Thioredoxin disulfide + H2O <=> GDP + Thioredoxin (R02019, EC 1.17.4.1). Catalysed by ribonucleoside-diphosphate reductase subunit M1: 108980341, 109009987, 109011399; ribonucleoside-diphosphate reductase subunit M2: 108987034, 109005903, 109021887.
(4) dGDP <=> dGTP. ATP + dGDP <=> ADP + dGTP (R01857, EC 2.7.4.6). Catalysed by nucleoside-diphosphate kinase: 108986589, 108987139, 108990044, 108993788.
(5) New starting compound: CDP => dCDP. dCDP + Thioredoxin disulfide + H2O <=> Thioredoxin + CDP (R02024, EC 1.17.4.1). Catalysed by ribonucleoside-diphosphate reductase subunit M1: 108980341, 109009987, 109011399; ribonucleoside-diphosphate reductase subunit M2: 108987034, 109005903, 109021887.
(6) dCDP => dCTP. ATP + dCDP <=> ADP + dCTP (R02326, EC 2.7.4.6). Catalysed by nucleoside-diphosphate kinase: 108986589, 108987139, 108990044, 108993788.
(7) New starting compound: UDP => dUDP. dUDP + Thioredoxin disulfide + H2O <=> Thioredoxin + UDP (R02018, EC 1.17.4.1). Catalysed by ribonucleoside-diphosphate reductase subunit M1: 108980341, 109009987, 109011399; ribonucleoside-diphosphate reductase subunit M2: 108987034, 109005903, 109021887.
(8) dUDP => dUTP. ATP + dUDP <=> ADP + dUTP (R02331, EC 2.7.4.6). Catalysed by nucleoside-diphosphate kinase: 108986589, 108987139, 108990044, 108993788.

Reaction sequence 5 (genes listed for only part of it)
(1) AMP => IMP. AMP + H2O <=> IMP + Ammonia (R00181, EC 3.5.4.6). Catalysed by AMP deaminase: 108983447, 108994905.
(2) IMP => Inosine. IMP + H2O <=> Inosine + Orthophosphate (R01126, EC 3.1.3.5). Catalysed by 5'/3'-nucleotidase: 108991725, 109009475, 109011733, 109018719.
(3) From the substrate of step 1: AMP => Adenosine. AMP + H2O <=> Adenosine + Orthophosphate (R00183, EC 3.1.3.5). Catalysed by 5'/3'-nucleotidase: 108991725, 109009475, 109011733, 109018719.
(4) Adenosine => Inosine. Reaction R01560. No gene is listed for this step.
(5) Inosine <=> Hypoxanthine. Reaction R01863. No gene is listed for this step.
(6) Hypoxanthine => Xanthine. Hypoxanthine + NAD+ + H2O <=> Xanthine + NADH + H+ (R01768, EC 1.17.1.4). Catalysed by xanthine dehydrogenase/oxidase: 109003655. Alternatively: Hypoxanthine + Oxygen + H2O <=> Xanthine + Hydrogen peroxide (R01769, EC 1.17.3.2). Catalysed by xanthine dehydrogenase/oxidase: 109003655.
(7) Xanthine => Urate. Xanthine + NAD+ + H2O <=> Urate + NADH + H+ (R02103, EC 1.17.1.4). Catalysed by xanthine dehydrogenase/oxidase: 109003655. Alternatively: Xanthine + H2O + Oxygen <=> Urate + Hydrogen peroxide (R02107, EC 1.17.3.2). Catalysed by xanthine dehydrogenase/oxidase: 109003655.

Reaction sequence 6 (genes listed for only part of it)
(1) Xanthine => Urate. Reaction R02103 (109003655), as in step 7 of reaction sequence 5. Alternatively: Reaction R02107 (109003655), as in step 7 of reaction sequence 5.
(2) Urate => 5-Hydroxyisourate. Urate + Oxygen + H2O <=> 5-Hydroxyisourate + Hydrogen peroxide (R02106, EC 1.7.3.3). Catalysed by urate oxidase: 109002171.
(3) 5-Hydroxyisourate => 5-Hydroxy-2-oxo-4-ureido-2,5-dihydro-1H-imidazole-5-carboxylate. 5-Hydroxyisourate + H2O <=> 5-Hydroxy-2-oxo-4-ureido-2,5-dihydro-1H-imidazole-5-carboxylate (R06601, EC 3.5.2.17). Catalysed by 5-hydroxyisourate hydrolase / 2-oxo-4-hydroxy-4-carboxy-5-ureidoimidazoline decarboxylase: 109009227.
(4) 5-Hydroxy-2-oxo-4-ureido-2,5-dihydro-1H-imidazole-5-carboxylate => (S)-Allantoin. 5-Hydroxy-2-oxo-4-ureido-2,5-dihydro-1H-imidazole-5-carboxylate <=> (S)-Allantoin + CO2 (R06604, EC 4.1.1.97). Catalysed by 5-hydroxyisourate hydrolase / 2-oxo-4-hydroxy-4-carboxy-5-ureidoimidazoline decarboxylase: 109009227.
(5) (S)-Allantoin <=> Allantoate. (S)-Allantoin + H2O <=> Allantoate (R02425, EC 3.5.2.5). Catalysed by allantoinase: 108990626.
(6) Allantoate <=> Urea. Reaction R02422. No gene is listed for this step.

Further reactions
  GMP => Guanosine. GMP + H2O <=> Guanosine + Orthophosphate (R01227, EC 3.1.3.5). Catalysed by 5'/3'-nucleotidase: 108991725, 109009475, 109011733, 109018719.
  D-Ribose 5-phosphate => 5-Phospho-alpha-D-ribose 1-diphosphate. ATP + D-Ribose 5-phosphate <=> AMP + 5-Phospho-alpha-D-ribose 1-diphosphate (R01049, EC 2.7.6.1). Catalysed by ribose-phosphate pyrophosphokinase: 108989555, 109005754, 109006127, 109007413.
  1-(5'-Phosphoribosyl)-5-amino-4-imidazolecarboxamide <=> 5-Amino-4-imidazolecarboxyamide. 1-(5'-Phosphoribosyl)-5-amino-4-imidazolecarboxamide + Diphosphate <=> 5-Amino-4-imidazolecarboxyamide + 5-Phospho-alpha-D-ribose 1-diphosphate (R04378, EC 2.4.2.7). Catalysed by adenine phosphoribosyltransferase: 108981946, 108992193, 109011461, 109013120, 109013980.
  Hypoxanthine => IMP. IMP + Diphosphate <=> Hypoxanthine + 5-Phospho-alpha-D-ribose 1-diphosphate (R01132, EC 2.4.2.8). Catalysed by hypoxanthine phosphoribosyltransferase: 109011377.
  dAMP <=> dADP. ATP + dAMP <=> ADP + dADP (R01547, EC 2.7.4.3). Catalysed by adenylate kinase: 108983966, 108987660, 108992092, 108994402, 108999611, 109001085, 109002999, 109012837, 109014551, 109019734, 118343648; adenylate kinase: 108989602.
  dAMP <=> Deoxyadenosine. dAMP + H2O <=> Deoxyadenosine + Orthophosphate (R02088, EC 3.1.3.5, 3.1.3.89). Catalysed by 5'/3'-nucleotidase: 108991725, 109009475, 109011733, 109018719; 5'-deoxynucleotidase: 109000716, 109003814.
  Adenine => 8-Hydroxyadenine. Adenine + NAD+ + H2O <=> 8-Hydroxyadenine + NADH + H+ (R12987, EC 1.17.1.4). Catalysed by xanthine dehydrogenase/oxidase: 109003655.
  8-Hydroxyadenine => 2,8-Dihydroxyadenine. 8-Hydroxyadenine + NAD+ + H2O <=> 2,8-Dihydroxyadenine + NADH + H+ (R12988, EC 1.17.1.4). Catalysed by xanthine dehydrogenase/oxidase: 109003655.
  8-Hydroxyadenine => 2,8-Dihydroxyadenine. 8-Hydroxyadenine + H2O + Oxygen <=> 2,8-Dihydroxyadenine + Hydrogen peroxide (R12990, EC 1.17.3.2). Catalysed by xanthine dehydrogenase/oxidase: 109003655.
  Adenine => 8-Hydroxyadenine. Adenine + H2O + Oxygen <=> 8-Hydroxyadenine + Hydrogen peroxide (R12989, EC 1.17.3.2). Catalysed by xanthine dehydrogenase/oxidase: 109003655.
  AMP <=> Adenine. AMP + Diphosphate <=> Adenine + 5-Phospho-alpha-D-ribose 1-diphosphate (R00190, EC 2.4.2.7). Catalysed by adenine phosphoribosyltransferase: 108981946, 108992193, 109011461, 109013120, 109013980.
  Adenosine <=> AMP. ATP + Adenosine <=> ADP + AMP (R00185, EC 2.7.1.20). Catalysed by adenosine kinase: 109008967.
  Xanthine => Xanthosine 5'-phosphate. Xanthosine 5'-phosphate + Diphosphate <=> Xanthine + 5-Phospho-alpha-D-ribose 1-diphosphate (R02142, EC 2.4.2.8). Catalysed by hypoxanthine phosphoribosyltransferase: 109011377.
  Xanthosine 5'-phosphate => Xanthosine. Xanthosine 5'-phosphate + H2O <=> Xanthosine + Orthophosphate (R02719, EC 3.1.3.5). Catalysed by 5'/3'-nucleotidase: 108991725, 109009475, 109011733, 109018719.
  Allantoate => (S)-Ureidoglycine. Allantoate + H2O <=> (S)-Ureidoglycine + Ammonia + CO2 (R02423, EC 3.5.3.9). Catalysed by allantoate deiminase: 108982652, 109006362.
  (S)-Ureidoglycine => (S)-Ureidoglycolate. (S)-Ureidoglycine + H2O <=> (S)-Ureidoglycolate + Ammonia (R05554, EC 3.5.3.26). Catalysed by (S)-ureidoglycine aminohydrolase: 109019866.
  (S)-Ureidoglycolate <=> Ammonia + CO2 + Glyoxylate. (S)-Ureidoglycolate + H2O <=> Glyoxylate + 2 Ammonia + CO2 (R00469, EC 3.5.1.116). Catalysed by ureidoglycolate amidohydrolase: 108985520.
  Urea => HCO3- + Ammonia. Urea + 2 H2O <=> HCO3- + 2 Ammonia (R13420, EC 3.5.1.5). Catalysed by urease: 109014748, 109019707.
  ADP => AMP. ADP + H2O <=> AMP + Orthophosphate (R00122, EC 3.6.1.5). Catalysed by apyrase: 108988782, 109014015; apyrase: 109010565.
  P1,P4-Bis(5'-adenosyl)tetraphosphate => ATP. P1,P4-Bis(5'-adenosyl)tetraphosphate + H2O <=> ATP + AMP (R00184, EC 3.6.1.17). Catalysed by bis(5'-nucleosidyl)-tetraphosphatase: 109002545.
  ATP => ADP. ATP + H2O <=> ADP + Orthophosphate (R00086, EC 3.6.1.15, 3.6.1.5). Catalysed by apyrase: 108988782, 109014015; nucleoside-triphosphatase: 109015965; apyrase: 109010565.
  ATP => AMP. ATP + H2O <=> AMP + Diphosphate (R00087, EC 3.6.1.9). Catalysed by ectonucleotide pyrophosphatase/phosphodiesterase family member 1/3: 109009725.
  Guanine => GMP. GMP + Diphosphate <=> Guanine + 5-Phospho-alpha-D-ribose 1-diphosphate (R01229, EC 2.4.2.8). Catalysed by hypoxanthine phosphoribosyltransferase: 109011377.
  GDP => GMP. GDP + H2O <=> GMP + Orthophosphate (R00328, EC 3.6.1.5). Catalysed by apyrase: 108988782, 109014015; apyrase: 109010565.
  dGTP => dGMP. dGTP + H2O <=> dGMP + Diphosphate (R01855, EC 3.6.1.-). Catalysed by XTP/dITP diphosphohydrolase: 109005676.
  dGMP <=> Deoxyguanosine. dGMP + H2O <=> Deoxyguanosine + Orthophosphate (R01968, EC 3.1.3.5, 3.1.3.89). Catalysed by 5'/3'-nucleotidase: 108991725, 109009475, 109011733, 109018719; 5'-deoxynucleotidase: 109000716, 109003814.
  dGMP <=> dGDP. ATP + dGMP <=> ADP + dGDP (R02090, EC 2.7.4.8). Catalysed by guanylate kinase: 108980397, 108995074, 109022206.
  N6-Succino-2-amino-2'-deoxyadenylate => dZMP. N6-Succino-2-amino-2'-deoxyadenylate <=> dZMP + Fumarate (R12851, EC 4.3.2.2). Catalysed by adenylosuccinate lyase: 109007046, 109013419.
  dZMP => dZDP. dZMP + ATP <=> dZDP + ADP (R12852, EC 2.7.4.8). Catalysed by guanylate kinase: 108980397, 108995074, 109022206.
  dZDP => dZTP. dZDP + ATP <=> dZTP + ADP (R12853, EC 2.7.4.6). Catalysed by nucleoside-diphosphate kinase: 108986589, 108987139, 108990044, 108993788.
  GTP => GDP. GTP + H2O <=> GDP + Orthophosphate (R00335, EC 3.6.1.5). Catalysed by apyrase: 108988782, 109014015; apyrase: 109010565.
  GTP => GMP. GTP + H2O <=> GMP + Diphosphate (R00426, EC 3.6.1.9). Catalysed by ectonucleotide pyrophosphatase/phosphodiesterase family member 1/3: 109009725.
  GTP => Guanosine 3'-diphosphate 5'-triphosphate. ATP + GTP <=> AMP + Guanosine 3'-diphosphate 5'-triphosphate (R00429, EC 2.7.6.5). Catalysed by GTP pyrophosphokinase: 108981582, 108994134, 109001980, 109022312.
  Guanosine 3'-diphosphate 5'-triphosphate <=> Guanosine 3',5'-bis(diphosphate). Guanosine 3'-diphosphate 5'-triphosphate + H2O <=> Guanosine 3',5'-bis(diphosphate) + Orthophosphate (R03409, EC 3.6.1.11). Catalysed by exopolyphosphatase: 108982521.
  GTP => 3',5'-Cyclic GMP. GTP <=> 3',5'-Cyclic GMP + Diphosphate (R00434, EC 4.6.1.2). Catalysed by phytosulfokine receptor 1: 109006276; leucine-rich repeat receptor-like protein kinase PEPR: 108992272, 109020046.
  GTP => P1,P4-Bis(5'-guanosyl) tetraphosphate. P1,P4-Bis(5'-guanosyl) tetraphosphate + H2O <=> GTP + GMP (R01232, EC 3.6.1.17). Catalysed by bis(5'-nucleosidyl)-tetraphosphatase: 109002545.
  P1,P3-Bis(5'-adenosyl) triphosphate => ADP. P1,P3-Bis(5'-adenosyl) triphosphate + H2O <=> ADP + AMP (R00187, EC 3.6.1.29). Catalysed by bis(5'-adenosyl)-triphosphatase: 108986800, 108989181.
  ITP => IDP. ITP + H2O <=> IDP + Orthophosphate (R00719, EC 3.6.1.5). Catalysed by apyrase: 108988782, 109014015; apyrase: 109010565.
  IDP <=> ITP. ATP + IDP <=> ADP + ITP (R00722, EC 2.7.4.6). Catalysed by nucleoside-diphosphate kinase: 108986589, 108987139, 108990044, 108993788.
  ITP => IMP. ITP + H2O <=> IMP + Diphosphate (R00720, EC 3.6.1.66). Catalysed by XTP/dITP diphosphohydrolase: 109005676.
  IDP => IMP. IDP + H2O <=> IMP + Orthophosphate (R00961, EC 3.6.1.5). Catalysed by apyrase: 108988782, 109014015; apyrase: 109010565.
  ADP-ribose => D-Ribose 5-phosphate. ADP-ribose + H2O <=> AMP + D-Ribose 5-phosphate (R01054, EC 3.6.1.13, 3.6.1.53). Catalysed by manganese-dependent ADP-ribose/CDP-alcohol diphosphatase: 108986726; ADP-ribose/FAD diphosphatase: 109011950; ADP-ribose/NAD+ diphosphatase: 108985333, 108994514, 109000735, 109010965, 109014999, 109018708.
  ADP-ribose => alpha-D-Ribose 1-phosphate. ADP-ribose + H2O <=> alpha-D-Ribose 1-phosphate + AMP (R01885, EC 3.6.1.21). Catalysed by ADP-sugar diphosphatase: 109010805.
  alpha-D-Ribose 1-phosphate <=> D-Ribose 5-phosphate (R01057, EC 5.4.2.2). Catalysed by phosphoglucomutase: 108995508, 108998598, 109003961.
  P1,P4-Bis(5'-xanthosyl) tetraphosphate => XTP. P1,P4-Bis(5'-xanthosyl) tetraphosphate + H2O <=> XTP + Xanthosine 5'-phosphate (R02805, EC 3.6.1.17). Catalysed by bis(5'-nucleosidyl)-tetraphosphatase: 109002545.
  XTP => Xanthosine 5'-phosphate. XTP + H2O <=> Xanthosine 5'-phosphate + Diphosphate (R02720, EC 3.6.1.66). Catalysed by XTP/dITP diphosphohydrolase: 109005676.
  dIDP <=> dITP. ATP + dIDP <=> ADP + dITP (R03530, EC 2.7.4.6). Catalysed by nucleoside-diphosphate kinase: 108986589, 108987139, 108990044, 108993788.
  dITP => 2'-Deoxyinosine 5'-phosphate. dITP + H2O <=> 2'-Deoxyinosine 5'-phosphate + Diphosphate (R03531, EC 3.6.1.66). Catalysed by XTP/dITP diphosphohydrolase: 109005676.
  3'-AMP => Adenosine. 3'-AMP + H2O <=> Adenosine + Orthophosphate (R01562, EC 3.1.3.6). Catalysed by 5'/3'-nucleotidase: 108991725, 109009475, 109011733, 109018719.
  Guanosine 3'-phosphate => Guanosine. Guanosine 3'-phosphate + H2O <=> Guanosine + Orthophosphate (R02148, EC 3.1.3.6). Catalysed by 5'/3'-nucleotidase: 108991725, 109009475, 109011733, 109018719.
  Sulfate => Adenylyl sulfate. ATP + Sulfate <=> Diphosphate + Adenylyl sulfate (R00529, EC 2.7.7.4). Catalysed by 3'-phosphoadenosine 5'-phosphosulfate synthase: 108984940, 108989481, 109005096, 109010590.
  Adenylyl sulfate => 3'-Phosphoadenylyl sulfate. ATP + Adenylyl sulfate <=> ADP + 3'-Phosphoadenylyl sulfate (R00509, EC 2.7.1.25). Catalysed by adenylylsulfate kinase: 108979741, 108983579, 109022093; 3'-phosphoadenosine 5'-phosphosulfate synthase: 108984940, 108989481, 109005096, 109010590.

This pathway is Purine metabolism - Juglans regia (English walnut).
KEGG pathway jre00230
Class: Metabolism > Nucleotide metabolism

Modules complete in this genome
  De novo purine biosynthesis, PRPP + glutamine => IMP (M00048)
  Adenine ribonucleotide biosynthesis, IMP => ADP,ATP (M00049)
  Guanine ribonucleotide biosynthesis, IMP => GDP,GTP (M00050)
  Deoxyribonucleotide biosynthesis, ADP/GDP/CDP/UDP => dATP/dGTP/dCTP/dUTP (M00053)
  PRPP biosynthesis, ribose-5P => PRPP (M00005)
